Heme biosynthesis in Candidatus Atelocyanobacterium thalassa isolate ALOHA

Genome GCF_000025125.1 (Cyanobacteriota); 11 of 14 orthologous groups present.

- GlnS, Glutamyl-tRNA synthetase (COG0008; EC 6.1.1.17): UCYN_RS04330 (WP_012954291.1, 483 aa)
- HemA, Glutamyl-tRNA reductase (COG0373; EC 1.2.1.70): UCYN_RS04405 (WP_012954305.1, 430 aa)
- HemL, Glutamate-1-semialdehyde aminotransferase (COG0001; EC 5.4.3.8): UCYN_RS02705 (WP_012953964.1, 433 aa)
- HemB, Delta-aminolevulinic acid dehydratase (porphobilinogen synthase) (COG0113; EC 4.2.1.24): UCYN_RS01085 (WP_012953646.1, 328 aa)
- HemC, Porphobilinogen deaminase (COG0181; EC 2.5.1.61): UCYN_RS04595 (WP_012954341.1, 318 aa)
- HemD, Uroporphyrinogen-III synthase (COG1587; EC 4.2.1.75): UCYN_RS04555 (WP_012954336.1, 504 aa)
- HemE, Uroporphyrinogen-III decarboxylase (COG0407; EC 4.1.1.37): UCYN_RS01570 (WP_012953743.1, 354 aa)
- HemF, Coproporphyrinogen III oxidase, oxygen-dependent (COG0408; EC 1.3.3.3): UCYN_RS05665 (WP_012954558.1, 344 aa)
- HemN, Coproporphyrinogen III oxidase, SAM-dependent (COG0635; EC 1.3.98.3): UCYN_RS05550 (WP_012954535.1, 463 aa)
- HemJ, Protoporphyrinogen oxidase HemJ (COG1981; EC 1.3.99.-): UCYN_RS04415 (WP_012954307.1, 183 aa)
- HemH, Protoheme ferro-lyase (ferrochelatase) (COG0276; EC 4.99.1.1): UCYN_RS03185 (WP_012954060.1, 387 aa)
Not found in this genome: FldA (COG0716), HemY (COG1232), CysG2 (COG1648)
